MapMan bin: RNA processing > organelle machinery > RNA modification > C-to-U RNA editing > PPR-type RNA editing factor activities > RNA editing factor (PGN)
Species: Tripterygium wilfordii
Database: MapMan bin assignment (PLAZA 5.0)
Identifier: 16.11.3.3.4.64
Parent bin: RNA processing > organelle machinery > RNA modification > C-to-U RNA editing > PPR-type RNA editing factor activities

Genes assigned to this bin (1):
- TWI12G0210
